Phosphate and sulfur in Mycobacterium lentiflavum CSUR P1491
Subsystem of EMBL GEMs Mycobacterium lentiflavum CSUR P1491, a genome-scale metabolic model of Mycobacterium lentiflavum CSUR P1491. It holds 8 reactions and 2 genes.
The model file names no subsystems; reactions are grouped by the subsystem or pathway that their identifiers have in BiGG, VMH, KEGG or MetaCyc, so a group may be only a fragment of its pathway.

reaction | equation | compartment | EC | gene rule | PMID
FMN dependent monooxygenase  ethanesulfonate | O2 + Ethanesulfonate + Flavin mononucleotide reduced -> Acetaldehyde + FMN + H+ + H2O + Sulfite | cytosol | - | WP_090608433.1 | -
Sulfite reductase  NADPH2 | 4 H+ + 3 NADPH + Sulfite -> 3 H2O + Hydrogen sulfide + 3 NADP+ | cytosol | 1.8.1.2 | WP_090607028.1 | -
FmnRD dependent monooxygenase  methanesulfonate | Methanesulfonate + O2 + Flavin mononucleotide reduced -> Formaldehyde + FMN + H+ + H2O + Sulfite | cytosol | - | WP_090608433.1 | -
FMN dependent monooxygenase  butanesulfonate | O2 + Butanesulfonate + Flavin mononucleotide reduced -> Butanal + FMN + H+ + H2O + Sulfite | cytosol | - | WP_090608433.1 | -
FMN dependent monooxygenase  hexanesulfonate | O2 + Flavin mononucleotide reduced + Hexanesulfonate -> FMN + H+ + H2O + Sulfite + Hexanal | cytosol | - | WP_090608433.1 | -
FMN dependent monooxygenase  taurine | O2 + Taurine + Flavin mononucleotide reduced -> FMN + H+ + H2O + Sulfite + Aminoacetaldehyde | cytosol | - | WP_090608433.1 | -
FMN dependent monooxygenase  sulfoacetate | O2 + Flavin mononucleotide reduced + Sulfoacetate -> FMN + Glyoxylate + H+ + H2O + Sulfite | cytosol | - | WP_090608433.1 | -
FMN dependent monooxygenase  isethionate | O2 + Flavin mononucleotide reduced + Isethionate -> FMN + Glycolaldehyde + H+ + H2O + Sulfite | cytosol | - | WP_090608433.1 | -

Genes: WP_090608433.1, WP_090607028.1